Tricarboxylic acid cycle in Salipiger thiooxidans

Class: Carbohydrate metabolism. Proteins placed by automatic annotation (unreviewed entries).

Sub-pathway: isocitrate from oxaloacetate
Step 1 of 2: citrate synthase (unknown stereospecificity) (EC 2.3.3.16); citrate (Si)-synthase (EC 2.3.3.1). Genes: SAMN04488105_10949 (A0A1G7GK82)
  oxaloacetate + acetyl-CoA + H2O = citrate + CoA + H(+) [RHEA:16845]
Step 2 of 2: aconitate hydratase (EC 4.2.1.3); 2-methylisocitrate dehydratase (EC 4.2.1.99). Genes: SAMN04488105_110111 (A0A1G7H7J0)
  citrate = D-threo-isocitrate [RHEA:10336]
  (2S,3R)-3-hydroxybutane-1,2,3-tricarboxylate = 2-methyl-cis-aconitate + H2O [RHEA:17941]

Sub-pathway: succinate from succinyl-CoA (ligase route)
Step 1 of 1: succinate--CoA ligase (ADP-forming) (EC 6.2.1.5); succinate--CoA ligase (GDP-forming) (EC 6.2.1.4). Genes: sucD (SAMN04488105_106108, A0A1G7EWA7)
  succinate + ATP + CoA = succinyl-CoA + ADP + phosphate [RHEA:17661]
  GTP + succinate + CoA = succinyl-CoA + GDP + phosphate [RHEA:22120]
Step 1 of 1: succinate--CoA ligase (ADP-forming) (EC 6.2.1.5); succinate--CoA ligase (GDP-forming) (EC 6.2.1.4); malate--CoA ligase (EC 6.2.1.9). Genes: sucC (SAMN04488105_106106, A0A1G7EW84)
  succinate + ATP + CoA = succinyl-CoA + ADP + phosphate [RHEA:17661]
  GTP + succinate + CoA = succinyl-CoA + GDP + phosphate [RHEA:22120]
  (S)-malate + ATP + CoA = (S)-malyl-CoA + ADP + phosphate [RHEA:26193]

Sub-pathway: fumarate from succinate (eukaryal route)
Step 1 of 1: succinate dehydrogenase (EC 1.3.5.1). Genes: SAMN04488105_10691 (A0A1G7EVH2), SAMN04488105_10695 (A0A1G7EVJ5)
  a quinone + succinate = fumarate + a quinol [RHEA:40523]

Sub-pathway: (S)-malate from fumarate
Step 1 of 1: fumarate hydratase (EC 4.2.1.2). Genes: fumC (SAMN04488105_11764, A0A1G7K5R8)
  (S)-malate = fumarate + H2O [RHEA:12460]

Not placed at a step:
Other members. Genes: SAMN04488105_11539 (A0A1G7JFV3), SAMN04488105_11588 (A0A1G7JIW4)
